Organism: Limnospira maxima CS-328. Proteins placed by automatic annotation (unreviewed entries).

Sub-pathway: lipid IV(A) from (3R)-3-hydroxytetradecanoyl-[acyl-carrier-protein] and UDP-N-acetyl-alpha-D-glucosamine
Step 1 of 6: acyl-[acyl-carrier-protein]--UDP-N-acetylglucosamine O-acyltransferase (EC 2.3.1.129). Genes: lpxA (AmaxDRAFT_2443, B5W103)
  a (3R)-hydroxyacyl-[ACP] + UDP-N-acetyl-alpha-D-glucosamine = a UDP-3-O-[(3R)-3-hydroxyacyl]-N-acetyl-alpha-D-glucosamine + holo-[ACP] [RHEA:67812]
Step 2 of 6: UDP-3-O-acyl-N-acetylglucosamine deacetylase (EC 3.5.1.108). Genes: lpxC (AmaxDRAFT_2445, B5W105)
  a UDP-3-O-[(3R)-3-hydroxyacyl]-N-acetyl-alpha-D-glucosamine + H2O = a UDP-3-O-[(3R)-3-hydroxyacyl]-alpha-D-glucosamine + acetate [RHEA:67816]

Pathway: lipid IV(A) biosynthesis (glycolipid biosynthesis) in Limnospira maxima CS-328.
